L-lysine biosynthesis via AAA pathway in Oceanithermus profundus DSM 14977

Class: Amino-acid biosynthesis. Proteins placed by automatic annotation (unreviewed entries).

Sub-pathway: L-alpha-aminoadipate from 2-oxoglutarate
Step 1 of 5: homocitrate synthase (EC 2.3.3.14). Genes: Ocepr_1779 (E4U9R8)
  acetyl-CoA + 2-oxoglutarate + H2O = (2R)-homocitrate + CoA + H(+) [RHEA:12929]

Sub-pathway: L-lysine from L-alpha-aminoadipate (Thermus route)
Step 2 of 5: [amino-group carrier protein]-L-2-aminoadipate 6-kinase (EC 2.7.2.17). Genes: lysZ (Ocepr_1796, E4U9T4)
  [amino-group carrier protein]-C-terminal-N-(1,4-dicarboxybutan-1-yl)-L-glutamine + ATP = [amino-group carrier protein]-C-terminal-N-(1-carboxy-5-phosphooxy-5-oxopentan-1-yl)-L-glutamine + ADP [RHEA:41944]
Step 3 of 5: [amino-group carrier protein]-6-phospho-L-2-aminoadipate reductase (EC 1.2.1.103). Genes: lysY (Ocepr_1788, E4U9S7)
  [amino-group carrier protein]-C-terminal-N-(1-carboxy-5-oxopentan-1-yl)-L-glutamine + phosphate + NADP(+) = [amino-group carrier protein]-C-terminal-N-(1-carboxy-5-phosphooxy-5-oxopentan-1-yl)-L-glutamine + NADPH + H(+) [RHEA:41948]
Step 4 of 5: [amino group carrier protein]-gamma-(L-lysyl)-L-glutamate aminotransferase (EC 2.6.1.118). Genes: lysJ (Ocepr_1797, E4U9T5)
  [amino-group carrier protein]-C-terminal-gamma-(L-lysyl)-L-glutamate + 2-oxoglutarate = [amino-group carrier protein]-C-terminal-N-(1-carboxy-5-oxopentan-1-yl)-L-glutamine + L-glutamate [RHEA:41952]
Step 5 of 5: [amino group carrier protein]-lysine hydrolase (EC 3.5.1.130). Genes: lysK (Ocepr_1798, E4U9T6)
  [amino-group carrier protein]-C-terminal-gamma-(L-lysyl)-L-glutamate + H2O = [amino-group carrier protein]-C-terminal-L-glutamate + L-lysine [RHEA:48684]
